Energy Metabolism in Pseudomonas xinjiangensis NRRL B 51270
Subsystem of EMBL GEMs Pseudomonas xinjiangensis NRRL B 51270, a genome-scale metabolic model of Pseudomonas xinjiangensis NRRL B 51270. It holds 4 reactions and 2 genes.
The model file names no subsystems; reactions are grouped by the subsystem or pathway that their identifiers have in BiGG, VMH, KEGG or MetaCyc, so a group may be only a fragment of its pathway.

1. Quinon:iron(III) oxidoreductase (FERIRDe)
   2 Fe3+ [extracellular space] + Ubiquinol [cytosol] -> 2 Fe2+ [extracellular space] + 2 H+ [extracellular space] + Ubiquinone [cytosol]

2. Succinate dehydrogenase cytochrome b (SUCD3)
   FADH2 + Ubiquinone -> FAD + Ubiquinol  (cytosol)
   Genes: WP_093393025.1

3. Cytochrome b Cytochrome c electron transfer (CYTBCYTC)
   Ferrocytochrome c C42H53FeN8O6S2 + Ferricytochrome c <-> Ferricytochrome b + Ferrocytochrome C  (cytosol)
   Genes: WP_093394780.1

4. Cytochrome b Menaquinone oxidoreductase (CYTBMQOR2pp)
   Menaquinol 8 [cytosol] + 2 Ferricytochrome b [cytosol] -> Menaquinone 8 [cytosol] + 2 H+ [periplasm] + 2 Ferrocytochrome c C42H53FeN8O6S2 [cytosol]